Organism: Acaryochloris thomasi RCC1774. Proteins placed by automatic annotation (unreviewed entries).

Sub-pathway: L-histidine from 5-phospho-alpha-D-ribose 1-diphosphate
Step 1 of 9: ATP phosphoribosyltransferase (EC 2.4.2.17). Genes: hisG_1 (C1752_03377, A0A2W1JNU3)
  1-(5-phospho-beta-D-ribosyl)-ATP + diphosphate = 5-phospho-alpha-D-ribose 1-diphosphate + ATP [RHEA:18473]
Step 3 of 9: phosphoribosyl-AMP cyclohydrolase (EC 3.5.4.19); phosphoribosyl-ATP diphosphatase (EC 3.6.1.31). Genes: hisI_3 (C1752_06336, A0A2W1JBS6), hisI_2 (C1752_04004, A0A2W1JT02)
  1-(5-phospho-beta-D-ribosyl)-5'-AMP + H2O = 1-(5-phospho-beta-D-ribosyl)-5-[(5-phospho-beta-D-ribosylamino)methylideneamino]imidazole-4-carboxamide [RHEA:20049]
  1-(5-phospho-beta-D-ribosyl)-ATP + H2O = 1-(5-phospho-beta-D-ribosyl)-5'-AMP + diphosphate + H(+) [RHEA:22828]
Step 4 of 9: 1-(5-phosphoribosyl)-5-[(5-phosphoribosylamino)methylideneamino]imidazole-4-carboxamide isomerase (EC 5.3.1.16). Genes: hisA_1 (C1752_08871, A0A2W1JPR3)
  1-(5-phospho-beta-D-ribosyl)-5-[(5-phospho-beta-D-ribosylamino)methylideneamino]imidazole-4-carboxamide = 5-[(5-phospho-1-deoxy-D-ribulos-1-ylimino)methylamino]-1-(5-phospho-beta-D-ribosyl)imidazole-4-carboxamide [RHEA:15469]
Step 5 of 9: imidazole glycerol-phosphate synthase (EC 4.3.2.10). Genes: hisF_1 (C1752_06678, A0A2W1JBH7)
  5-[(5-phospho-1-deoxy-D-ribulos-1-ylimino)methylamino]-1-(5-phospho-beta-D-ribosyl)imidazole-4-carboxamide + L-glutamine = D-erythro-1-(imidazol-4-yl)glycerol 3-phosphate + 5-amino-1-(5-phospho-beta-D-ribosyl)imidazole-4-carboxamide + L-glutamate + H(+) [RHEA:24793]
Step 5 of 9: imidazole glycerol-phosphate synthase (EC 4.3.2.10); glutaminase (EC 3.5.1.2). Genes: hisH_1 (C1752_04327, A0A2W1JP63)
  5-[(5-phospho-1-deoxy-D-ribulos-1-ylimino)methylamino]-1-(5-phospho-beta-D-ribosyl)imidazole-4-carboxamide + L-glutamine = D-erythro-1-(imidazol-4-yl)glycerol 3-phosphate + 5-amino-1-(5-phospho-beta-D-ribosyl)imidazole-4-carboxamide + L-glutamate + H(+) [RHEA:24793]
  L-glutamine + H2O = L-glutamate + NH4(+) [RHEA:15889]
Step 6 of 9: imidazoleglycerol-phosphate dehydratase (EC 4.2.1.19). Genes: hisB_1 (C1752_00854, A0A2W1K4P5)
  D-erythro-1-(imidazol-4-yl)glycerol 3-phosphate = 3-(imidazol-4-yl)-2-oxopropyl phosphate + H2O [RHEA:11040]
Step 7 of 9: histidinol-phosphate transaminase (EC 2.6.1.9). Genes: hisC_1 (C1752_03387, A0A2W1JNV3), hisC_4 (C1752_08618, A0A2W1JNY7)
  L-histidinol phosphate + 2-oxoglutarate = 3-(imidazol-4-yl)-2-oxopropyl phosphate + L-glutamate [RHEA:23744]
Step 9 of 9: histidinol dehydrogenase (EC 1.1.1.23). Genes: hisD_1 (C1752_01331, A0A2W1JWY8)
  L-histidinol + 2 NAD(+) + H2O = L-histidine + 2 NADH + 3 H(+) [RHEA:20641]

Not placed at a step:
Member: histidine--tRNA ligase (EC 6.1.1.21). Genes: hisS_1 (C1752_03376, A0A2W1JUR1)
  tRNA(His) + L-histidine + ATP = L-histidyl-tRNA(His) + AMP + diphosphate + H(+) [RHEA:17313]

Pathway: L-histidine biosynthesis (amino-acid biosynthesis) in Acaryochloris thomasi RCC1774.
